# Tryptophan metabolism - Bacillus altitudinis
KEGG pathway balt00380
Organism: Bacillus altitudinis (Prokaryotes > Bacteria > Bacilli > Bacillus)
Derived from the reference map by orthology, which does not show that the pathway is active here.
Class: Metabolism > Amino acid metabolism

Reactions:
3-Hydroxyanthranilate => Cinnavalininate. 2 3-Hydroxyanthranilate + 4 Oxygen <=> Cinnavalininate + 2 Superoxide + 2 Hydrogen peroxide + 2 H+ (R02670, EC 1.11.1.6). Catalysed by catalase: CFN77_04760, CFN77_19620.
Indole-3-acetaldehyde => Indole-3-acetate. Indole-3-acetaldehyde + NAD+ + H2O <=> Indole-3-acetate + NADH + H+ (R02678, EC 1.2.1.3). Catalysed by aldehyde dehydrogenase (NAD+): CFN77_09595, CFN77_10025, CFN77_18185.
(Indol-3-yl)acetamide => Indole-3-acetate. (Indol-3-yl)acetamide + H2O <=> Indole-3-acetate + Ammonia (R03096, EC 3.5.1.4). Catalysed by amidase: CFN77_01505.
2-Oxoadipate => Glutaryl-CoA. 2-Oxoadipate + CoA + NAD+ <=> Glutaryl-CoA + CO2 + NADH + H+ (R01933, EC 1.2.1.-). Catalysed by dihydrolipoyl dehydrogenase: lpdA (CFN77_02680), lpdA (CFN77_06565), lpdA (CFN77_07440), lpdA (CFN77_11490); 2-oxoglutarate dehydrogenase E2 component (dihydrolipoamide succinyltransferase): odhB (CFN77_10045).
Acetoacetyl-CoA => Acetyl-CoA. 2 Acetyl-CoA <=> CoA + Acetoacetyl-CoA (R00238, EC 2.3.1.9). Catalysed by acetyl-CoA C-acetyltransferase: CFN77_12680, CFN77_17820.
5-Hydroxyindoleacetaldehyde => 5-Hydroxyindoleacetate. 5-Hydroxyindoleacetaldehyde + NAD+ + H2O <=> 5-Hydroxyindoleacetate + H+ + NADH (R04903, EC 1.2.1.3). Catalysed by aldehyde dehydrogenase (NAD+): CFN77_09595, CFN77_10025, CFN77_18185.
Melatonin => 6-Hydroxymelatonin. Melatonin + [Reduced NADPH---hemoprotein reductase] + Oxygen <=> 6-Hydroxymelatonin + [Oxidized NADPH---hemoprotein reductase] + H2O (R03629, EC 1.14.14.1). Catalysed by cytochrome P450 / NADPH-cytochrome P450 reductase: CFN77_09200.
